# A0A8I5Y4D3
Organism: Rattus norvegicus (translated from human by orthology)
Identifier: A0A8I5Y4D3

Regulation collected from pathway and interaction resources:
- Arid3a acts on A0A8I5Y4D3 [SPIKE; PMID 12193717]
- Foxp3 regulates transcription of A0A8I5Y4D3 [HTRIdb; PMID 20554955]
- Transcription factors without a cited paper, each regulates transcription of A0A8I5Y4D3: Arid3a [TFe, DoRothEA confidence A]